A KEGG organism pathway
Organism: Streptomyces cinnabarinus (Prokaryotes > Bacteria > Actinomycetota > Streptomyces)
Genes are placed on KEGG's reference pathway by orthology. The organism may not use every step.

[Reactions]
  2-Oxo-2,3-dihydrofuran-5-acetate => 3-Oxoadipate. 2-Oxo-2,3-dihydrofuran-5-acetate + H2O <=> 3-Oxoadipate (R02991, EC 3.1.1.24). Catalysed by 3-oxoadipate enol-lactonase: STRCI_007632; 3-oxoadipate enol-lactonase / 4-carboxymuconolactone decarboxylase: pcaC (STRCI_006531), pcaD (STRCI_006807).
  2-Hydroxy-2,4-pentadienoate => 4-Hydroxy-2-oxopentanoate. 2-Hydroxy-2,4-pentadienoate + H2O <=> 4-Hydroxy-2-oxopentanoate (R02601, EC 4.2.1.80). Catalysed by 2-keto-4-pentenoate hydratase: STRCI_007105.
  4-Hydroxy-2-oxopentanoate => Acetaldehyde + Pyruvate. Acetaldehyde + Pyruvate <=> 4-Hydroxy-2-oxopentanoate (R00750, EC 4.1.3.39). Catalysed by 4-hydroxy 2-oxovalerate aldolase: dmpG (STRCI_007107).
  Acetaldehyde <=> Acetyl-CoA. Acetaldehyde + CoA + NAD+ <=> Acetyl-CoA + NADH + H+ (R00228, EC 1.2.1.10). Catalysed by acetaldehyde dehydrogenase: STRCI_007106.
  Benzene-1,2,4-triol => 3-Hydroxy-cis,cis-muconate. Benzene-1,2,4-triol + Oxygen <=> 3-Hydroxy-cis,cis-muconate (R04061, EC 1.13.11.37). Catalysed by hydroxyquinol 1,2-dioxygenase: STRCI_001114.
  2-Maleylacetate => 3-Oxoadipate. 3-Oxoadipate + NAD+ <=> 2-Maleylacetate + NADH + H+ (R02988, EC 1.3.1.32). Catalysed by maleylacetate reductase: STRCI_006965.
  3-Oxoadipyl-CoA => Succinyl-CoA + Acetyl-CoA. Succinyl-CoA + Acetyl-CoA <=> CoA + 3-Oxoadipyl-CoA (R00829, EC 2.3.1.16). Catalysed by acetyl-CoA acyltransferase: STRCI_001355, STRCI_006187, STRCI_002217, STRCI_002574, STRCI_008215.
  2-Maleylacetate => 3-Oxoadipate. 3-Oxoadipate + NADP+ <=> 2-Maleylacetate + NADPH + H+ (R02989, EC 1.3.1.32). Catalysed by maleylacetate reductase: STRCI_006965.
  3,4-Dihydroxybenzoate => 3-Carboxy-cis,cis-muconate. 3,4-Dihydroxybenzoate + Oxygen <=> 3-Carboxy-cis,cis-muconate (R01631, EC 1.13.11.3). Catalysed by protocatechuate 3,4-dioxygenase, alpha subunit: pcaG (STRCI_006809); protocatechuate 3,4-dioxygenase, beta subunit: pcaH (STRCI_006810).
  3-Carboxy-cis,cis-muconate => 2-Carboxy-2,5-dihydro-5-oxofuran-2-acetate. 2-Carboxy-2,5-dihydro-5-oxofuran-2-acetate <=> 3-Carboxy-cis,cis-muconate (R03307, EC 5.5.1.2). Catalysed by 3-carboxy-cis,cis-muconate cycloisomerase: pcaB (STRCI_006808).
  2-Carboxy-2,5-dihydro-5-oxofuran-2-acetate <=> 2-Oxo-2,3-dihydrofuran-5-acetate. 2-Carboxy-2,5-dihydro-5-oxofuran-2-acetate <=> 2-Oxo-2,3-dihydrofuran-5-acetate + CO2 (R03470, EC 4.1.1.44). Catalysed by 4-carboxymuconolactone decarboxylase: STRCI_004064, STRCI_006973; 3-oxoadipate enol-lactonase / 4-carboxymuconolactone decarboxylase: pcaC, pcaD.
  Parapyruvate => Pyruvate. Parapyruvate <=> 2 Pyruvate (R00008, EC 4.1.3.17). Catalysed by 4-hydroxy-4-methyl-2-oxoglutarate aldolase: STRCI_006968.
  4-Hydroxybenzoate <=> 3,4-Dihydroxybenzoate. 4-Hydroxybenzoate + Oxygen + NADPH + H+ <=> 3,4-Dihydroxybenzoate + NADP+ + H2O (R01298, EC 1.14.13.2). Catalysed by p-hydroxybenzoate 3-monooxygenase: STRCI_001214, STRCI_003448, STRCI_007246.
  3-Hydroxypimeloyl-CoA => 3-Oxopimeloyl-CoA. 3-Hydroxypimeloyl-CoA + NAD+ <=> 3-Oxopimeloyl-CoA + NADH + H+ (R05305, EC 1.1.1.35). Catalysed by 3-hydroxyacyl-CoA dehydrogenase / enoyl-CoA hydratase / 3-hydroxybutyryl-CoA epimerase: STRCI_000060, STRCI_006845.
  3-Oxopimeloyl-CoA => Glutaryl-CoA. 3-Oxopimeloyl-CoA + CoA <=> Glutaryl-CoA + Acetyl-CoA (R05586, EC 2.3.1.16). Catalysed by acetyl-CoA acyltransferase: STRCI_001355, STRCI_006187, STRCI_002217, STRCI_002574, STRCI_008215.
  Glutaryl-CoA => Crotonoyl-CoA. Glutaryl-CoA + Electron-transferring flavoprotein <=> Crotonoyl-CoA + Reduced electron-transferring flavoprotein + CO2 (R02488, EC 1.3.8.6). Catalysed by glutaryl-CoA dehydrogenase: STRCI_001841.
  Crotonoyl-CoA => (S)-3-Hydroxybutanoyl-CoA. (S)-3-Hydroxybutanoyl-CoA <=> Crotonoyl-CoA + H2O (R03026, EC 4.2.1.17). Catalysed by enoyl-CoA hydratase: STRCI_007919, STRCI_005623; 3-hydroxyacyl-CoA dehydrogenase / enoyl-CoA hydratase / 3-hydroxybutyryl-CoA epimerase: STRCI_000060, STRCI_006845.
  (S)-3-Hydroxybutanoyl-CoA => Acetoacetyl-CoA. (S)-3-Hydroxybutanoyl-CoA + NADP+ <=> Acetoacetyl-CoA + NADPH + H+ (R01976, EC 1.1.1.157). Catalysed by 3-hydroxybutyryl-CoA dehydrogenase: STRCI_001662, STRCI_004233, STRCI_005541, STRCI_006608, STRCI_007699, STRCI_008069.
  Acetoacetyl-CoA => Acetyl-CoA. 2 Acetyl-CoA <=> CoA + Acetoacetyl-CoA (R00238, EC 2.3.1.16, 2.3.1.9). Catalysed by acetyl-CoA C-acetyltransferase: STRCI_000062, STRCI_000486, STRCI_002217, STRCI_002574, STRCI_003443, STRCI_005555, STRCI_006844, STRCI_007121, STRCI_008215; acetyl-CoA acyltransferase: STRCI_001355, STRCI_006187, STRCI_002217, STRCI_002574, STRCI_008215.
  3-Hydroxybenzoate => 2,5-Dihydroxybenzoate. 3-Hydroxybenzoate + Oxygen + NADH + H+ <=> 2,5-Dihydroxybenzoate + NAD+ + H2O (R02589, EC 1.14.13.24). Catalysed by 3-hydroxybenzoate 6-monooxygenase: STRCI_000981.
  (1E)-4-Oxobut-1-ene-1,2,4-tricarboxylate => 4-Carboxy-4-hydroxy-2-oxoadipate. 4-Carboxy-4-hydroxy-2-oxoadipate <=> (1E)-4-Oxobut-1-ene-1,2,4-tricarboxylate + H2O (R04478, EC 4.2.1.83). Catalysed by 4-oxalomesaconate hydratase: STRCI_006967.
  4-Carboxy-4-hydroxy-2-oxoadipate <=> Oxaloacetate + Pyruvate (R00350, EC 4.1.3.17). Catalysed by 4-hydroxy-4-methyl-2-oxoglutarate aldolase: STRCI_006968.
  (1E)-4-Oxobut-1-ene-1,2,4-tricarboxylate <=> (1E,3E)-4-Hydroxybuta-1,3-diene-1,2,4-tricarboxylate (R07839, EC 5.3.2.8). Catalysed by 4-oxalomesaconate tautomerase: STRCI_006969.

[Compounds on the reference map, across all species]
Pyruvate; Acetyl-CoA; Oxaloacetate; Acetaldehyde; Catechol; Succinyl-CoA; Phenol; 4-Hydroxybenzoate; Benzoate; 2,3-Dihydroxybenzoate; 3,4-Dihydroxybenzoate; Acetoacetyl-CoA; Benzoyl-CoA; Glutaryl-CoA; Hydroquinone; 3-Hydroxybenzoate; 2-Hydroxy-2,4-pentadienoate; 2,5-Dihydroxybenzoate; 2-Hydroxymuconate semialdehyde; 3-Oxoadipate; Crotonoyl-CoA; Pimeloyl-CoA; (S)-3-Hydroxybutanoyl-CoA; 3-Carboxy-cis,cis-muconate; 2-Carboxy-2,5-dihydro-5-oxofuran-2-acetate; Benzene; Resorcinol; 2-Maleylacetate; 3-Oxoadipyl-CoA; Glutaconyl-1-CoA; cis,cis-Muconate; 2-Hydroxymuconate; 4-Methoxybenzoate; Benzene-1,2,4-triol; 4-Hydroxybenzoyl-CoA; gamma-Oxalocrotonate; 2-Oxo-2,3-dihydrofuran-5-acetate; 4-Hydroxy-2-oxopentanoate; 2-Pyrone-4,6-dicarboxylate; 3-Hydroxy-cis,cis-muconate; 4-Oxocyclohexanecarboxylate; cis-1,2-Dihydrobenzene-1,2-diol; 4-Carboxy-4-hydroxy-2-oxoadipate; (1E,3E)-4-Hydroxybuta-1,3-diene-1,2,4-tricarboxylate; trans-4-Hydroxycyclohexanecarboxylate; (1E)-4-Oxobut-1-ene-1,2,4-tricarboxylate; 3-Carboxy-2-hydroxymuconate semialdehyde; 4-Carboxy-2-hydroxymuconate semialdehyde; 3-Carboxy-2,5-dihydro-5-oxofuran-2-acetate; 2-Hydroxy-2-hydropyrone-4,6-dicarboxylate; Parapyruvate; 4-Methylene-2-oxoglutarate; (1R,6S)-1,6-Dihydroxycyclohexa-2,4-diene-1-carboxylate; Cyclohexa-1,5-diene-1-carbonyl-CoA; 2-Aminobenzenesulfonate; 3-Sulfocatechol; 3-Hydroxypimeloyl-CoA; 3-Oxopimeloyl-CoA; 6-Carboxyhex-2-enoyl-CoA; 6-Hydroxycyclohex-1-ene-1-carbonyl-CoA; Cyclohexa-2,5-diene-1-carbonyl-CoA; Cyclohexa-1,4-diene-1-carbonyl-CoA; Cyclohex-1-ene-1-carbonyl-CoA; 2-Hydroxycyclohexane-1-carbonyl-CoA; 2-Oxocyclohexane-1-carbonyl-CoA; 6-Oxocyclohex-1-ene-1-carbonyl-CoA; Cyclohexane-1-carboxylate; Cyclohexane-1-carbonyl-CoA; 5-Carboxy-2-pentenoyl-CoA; (S)-5-Oxo-2,5-dihydrofuran-2-acetate; 3,4-Didehydroadipyl-CoA; 3,4-Didehydroadipyl-CoA semialdehyde; 2,3-Epoxy-2,3-dihydrobenzoyl-CoA; 2,6-Dihydroxybenzoate; cis-4-Hydroxycyclohexane-1-carboxylate; 4-Oxocyclohex-2-ene-1-carboxylate; 4-Oxocyclohex-2,5-dienecarboxylate

The pathway described above: Benzoate degradation - Streptomyces cinnabarinus
KEGG pathway scir00362
Class: Metabolism > Xenobiotics biodegradation and metabolism

[Related pathways]
  Glycolysis / Gluconeogenesis; Citrate cycle (TCA cycle); Tyrosine metabolism; Phenylalanine metabolism; Chlorocyclohexane and chlorobenzene degradation; Aminobenzoate degradation; Folate biosynthesis
